L-serine biosynthesis in Paenibacillus sacheonensis

Class: Amino-acid biosynthesis. Proteins placed by automatic annotation (unreviewed entries).

Sub-pathway: L-serine from 3-phospho-D-glycerate
Step 1 of 3: phosphoglycerate dehydrogenase (EC 1.1.1.95); 2-oxoglutarate reductase (EC 1.1.1.399). Genes: GT003_08425 (A0A7X4YMG5)
  (2R)-3-phosphoglycerate + NAD(+) = 3-phosphooxypyruvate + NADH + H(+) [RHEA:12641]
  (R)-2-hydroxyglutarate + NAD(+) = 2-oxoglutarate + NADH + H(+) [RHEA:49612]
Step 2 of 3: phosphoserine transaminase (EC 2.6.1.52). Genes: serC (GT003_12015, A0A7X5C0X3)
  O-phospho-L-serine + 2-oxoglutarate = 3-phosphooxypyruvate + L-glutamate [RHEA:14329]
  4-(phosphooxy)-L-threonine + 2-oxoglutarate = (R)-3-hydroxy-2-oxo-4-phosphooxybutanoate + L-glutamate [RHEA:16573]
